# Histidine metabolism - Prevotella herbatica
KEGG pathway pher00340
Organism: Prevotella herbatica (Prokaryotes > Bacteria > Bacteroidota > Prevotella)
Projected from a reference pathway through KEGG orthologs, so not all of it need apply to this organism.
Class: Metabolism > Amino acid metabolism

Histidine biosynthesis, PRPP => histidine (module M00026, complete in this genome):
1. 5-Phospho-alpha-D-ribose 1-diphosphate <=> 1-(5-Phospho-D-ribosyl)-ATP. 1-(5-Phospho-D-ribosyl)-ATP + Diphosphate <=> ATP + 5-Phospho-alpha-D-ribose 1-diphosphate (R01071, EC 2.4.2.17). Catalysed by ATP phosphoribosyltransferase: hisG (prwr041_24090).
2. 1-(5-Phospho-D-ribosyl)-ATP => Phosphoribosyl-AMP. 1-(5-Phospho-D-ribosyl)-ATP + H2O <=> Phosphoribosyl-AMP + Diphosphate (R04035, EC 3.6.1.31). Catalysed by phosphoribosyl-AMP cyclohydrolase / phosphoribosyl-ATP pyrophosphohydrolase: hisI (prwr041_00380).
3. Phosphoribosyl-AMP => 5-(5-Phospho-D-ribosylaminoformimino)-1-(5-phosphoribosyl)-imidazole-4-carboxamide. Phosphoribosyl-AMP + H2O <=> 5-(5-Phospho-D-ribosylaminoformimino)-1-(5-phosphoribosyl)-imidazole-4-carboxamide (R04037, EC 3.5.4.19). Catalysed by phosphoribosyl-AMP cyclohydrolase / phosphoribosyl-ATP pyrophosphohydrolase: hisI.
4. 5-(5-Phospho-D-ribosylaminoformimino)-1-(5-phosphoribosyl)-imidazole-4-carboxamide <=> N-(5'-Phospho-D-1'-ribulosylformimino)-5-amino-1-(5''-phospho-D-ribosyl)-4-imidazolecarboxamide (R04640, EC 5.3.1.16). Catalysed by phosphoribosylformimino-5-aminoimidazole carboxamide ribotide isomerase: hisA (prwr041_00360).
5. N-(5'-Phospho-D-1'-ribulosylformimino)-5-amino-1-(5''-phospho-D-ribosyl)-4-imidazolecarboxamide => D-erythro-1-(Imidazol-4-yl)glycerol 3-phosphate. N-(5'-Phospho-D-1'-ribulosylformimino)-5-amino-1-(5''-phospho-D-ribosyl)-4-imidazolecarboxamide + L-Glutamine <=> D-erythro-1-(Imidazol-4-yl)glycerol 3-phosphate + 1-(5'-Phosphoribosyl)-5-amino-4-imidazolecarboxamide + L-Glutamate (R04558, EC 4.3.2.10). Catalysed by imidazole glycerol-phosphate synthase subunit HisF: hisF (prwr041_00370); imidazole glycerol-phosphate synthase subunit HisH: hisH (prwr041_00350).
6. D-erythro-1-(Imidazol-4-yl)glycerol 3-phosphate => 3-(Imidazol-4-yl)-2-oxopropyl phosphate. D-erythro-1-(Imidazol-4-yl)glycerol 3-phosphate <=> 3-(Imidazol-4-yl)-2-oxopropyl phosphate + H2O (R03457, EC 4.2.1.19). Catalysed by imidazoleglycerol-phosphate dehydratase / histidinol-phosphatase: hisB (prwr041_00110).
7. 3-(Imidazol-4-yl)-2-oxopropyl phosphate <=> L-Histidinol phosphate. L-Histidinol phosphate + 2-Oxoglutarate <=> 3-(Imidazol-4-yl)-2-oxopropyl phosphate + L-Glutamate (R03243, EC 2.6.1.9). Catalysed by histidinol-phosphate aminotransferase: hisC (prwr041_24070).
8. L-Histidinol phosphate => L-Histidinol. L-Histidinol phosphate + H2O <=> L-Histidinol + Orthophosphate (R03013, EC 3.1.3.15). Catalysed by imidazoleglycerol-phosphate dehydratase / histidinol-phosphatase: hisB.
9. L-Histidinol => L-Histidinal. L-Histidinol + NAD+ <=> L-Histidinal + NADH + H+ (R03012, EC 1.1.1.23). Catalysed by histidinol dehydrogenase: hisD (prwr041_24080).
10. L-Histidinal => L-Histidine. L-Histidinal + H2O + NAD+ <=> L-Histidine + NADH + H+ (R01163, EC 1.1.1.23). Catalysed by histidinol dehydrogenase: hisD.

Modules complete in this genome:
- Histidine biosynthesis, PRPP => histidine (M00026)
